Organism: Panicum hallii
Source: MapMan bin assignment (PLAZA 5.0)

Genes assigned to this bin (5):
Pahal.1G103500, Pahal.2G226300, Pahal.4G119200, Pahal.5G152600, Pahal.5G445400

MapMan bin: Photosynthesis > CAM/C4 photosynthesis > phosphoenolpyruvate (PEP) carboxylase activity > PEP carboxylase
Identifier: 1.4.1.1
Parent bin: Photosynthesis > CAM/C4 photosynthesis > phosphoenolpyruvate (PEP) carboxylase activity
